# DNA replication - Candidatus Reidiella endopervernicosa
KEGG pathway rev03030
Organism: Candidatus Reidiella endopervernicosa (Prokaryotes > Bacteria > other Gammaproteobacteria > Reidiella)
Projected from a reference pathway through KEGG orthologs, so not all of it need apply to this organism.
Class: Genetic Information Processing > Replication and repair

A complex network of interacting proteins and enzymes is required for DNA replication. Generally, DNA replication follows a multistep enzymatic pathway. At the DNA replication fork, a DNA helicase (DnaB or MCM complex) precedes the DNA synthetic machinery and unwinds the duplex parental DNA in cooperation with the SSB or RPA. On the leading strand, replication occurs continuously in a 5 to 3 direction, whereas on the lagging strand, DNA replication occurs discontinuously by synthesis and joining of short Okazaki fragments. In prokaryotes, the leading strand replication apparatus consists of a DNA polymerase (pol III core), a sliding clamp (beta), and a clamp loader (gamma delta complex). The DNA primase (DnaG) is needed to form RNA primers. Normally, during replication of the lagging-strand DNA template, an RNA primer is removed either by an RNase H or by the 5 to 3 exonuclease activity of DNA pol I, and the DNA ligase joins the Okazaki fragments. In eukaryotes, three DNA polymerases (alpha, delta, and epsilon) have been identified. DNA primase forms a permanent complex with DNA polymerase alpha. PCNA and RFC function as a clamp and a clamp loader. FEN 1 and RNase H1 remove the RNA from the Okazaki fragments and DNA ligase I joins the DNA.

Genes
- dnaQ (HUE57_08845): DNA polymerase III subunit epsilon [K02342; EC 2.7.7.7]
- HUE57_09665: 3'-5' exonuclease [K02342; EC 2.7.7.7]
- dnaE (HUE57_12905): DNA polymerase III subunit alpha [K02337; EC 2.7.7.7]
- dnaX (HUE57_13265): DNA polymerase III subunit gamma/tau [K02343; EC 2.7.7.7]
- HUE57_11935: DNA polymerase III subunit delta' [K02341; EC 2.7.7.7]
- HUE57_07385: DNA polymerase III subunit delta [K02340; EC 2.7.7.7]
- HUE57_15450: DNA polymerase III subunit chi [K02339; EC 2.7.7.7]
- dnaN (HUE57_03175): DNA polymerase III subunit beta [K02338; EC 2.7.7.7]
- dnaB (HUE57_08200): replicative DNA helicase [K02314; EC 5.6.2.3]
- HUE57_00770: DNA primase [K02316; EC 2.7.7.101]
- ssb (HUE57_07290): single-stranded DNA-binding protein [K03111]
- rnhA (HUE57_08840): ribonuclease HI [K03469; EC 3.1.26.4]
- rnhB (HUE57_12910): ribonuclease HII [K03470; EC 3.1.26.4]
- polA (HUE57_02620): DNA polymerase I [K02335; EC 2.7.7.7]
